Pathway: Folate biosynthesis - Paracoccus alcaliphilus
KEGG pathway palp00790
Organism: Paracoccus alcaliphilus (Prokaryotes > Bacteria > Alphaproteobacteria > Paracoccus)
Derived from the reference map by orthology, which does not show that the pathway is active here.
Class: Metabolism > Metabolism of cofactors and vitamins

[PreQ1 biosynthesis, GTP => 7-Aminomethyl-7-deazaguanine (module M00988, complete in this genome)]
1) GTP => Formamidopyrimidine nucleoside triphosphate. GTP + H2O <=> Formamidopyrimidine nucleoside triphosphate (R00428, EC 3.5.4.16). Catalysed by GTP cyclohydrolase IB: JHW40_15640.
2) Formamidopyrimidine nucleoside triphosphate => 2,5-Diaminopyrimidine nucleoside triphosphate. Formamidopyrimidine nucleoside triphosphate + H2O <=> 2,5-Diaminopyrimidine nucleoside triphosphate + Formate (R05046, EC 3.5.4.16). Catalysed by GTP cyclohydrolase IB: JHW40_15640.
3) 2,5-Diaminopyrimidine nucleoside triphosphate <=> 2,5-Diamino-6-(5'-triphosphoryl-3',4'-trihydroxy-2'-oxopentyl)-amino-4-oxopyrimidine (R05048, EC 3.5.4.16). Catalysed by GTP cyclohydrolase IB: JHW40_15640.
4) 2,5-Diamino-6-(5'-triphosphoryl-3',4'-trihydroxy-2'-oxopentyl)-amino-4-oxopyrimidine => 7,8-Dihydroneopterin 3'-triphosphate. 7,8-Dihydroneopterin 3'-triphosphate + H2O <=> 2,5-Diamino-6-(5'-triphosphoryl-3',4'-trihydroxy-2'-oxopentyl)-amino-4-oxopyrimidine (R04639, EC 3.5.4.16). Catalysed by GTP cyclohydrolase IB: JHW40_15640.
5) 7,8-Dihydroneopterin 3'-triphosphate => 6-Carboxy-5,6,7,8-tetrahydropterin. 7,8-Dihydroneopterin 3'-triphosphate + H2O <=> 6-Carboxy-5,6,7,8-tetrahydropterin + Acetaldehyde + Triphosphate (R09959, EC 4.1.2.50). Catalysed by 6-pyruvoyltetrahydropterin/6-carboxytetrahydropterin synthase: queD (JHW40_22120).
6) 6-Carboxy-5,6,7,8-tetrahydropterin => 7-Carboxy-7-carbaguanine. 6-Carboxy-5,6,7,8-tetrahydropterin <=> 7-Carboxy-7-carbaguanine + Ammonia (R10002, EC 4.3.99.3). Catalysed by 7-carboxy-7-deazaguanine synthase: queE (JHW40_22115).
7) 7-Carboxy-7-carbaguanine => 7-Cyano-7-carbaguanine. 2 ATP + Ammonia + 7-Carboxy-7-carbaguanine <=> 2 AMP + 2 Diphosphate + 7-Cyano-7-carbaguanine (R09978, EC 6.3.4.20). Catalysed by 7-cyano-7-deazaguanine synthase: queC (JHW40_22125).
8) 7-Cyano-7-carbaguanine => 7-Aminomethyl-7-carbaguanine. 7-Aminomethyl-7-carbaguanine + 2 NADP+ <=> 7-Cyano-7-carbaguanine + 2 NADPH + 2 H+ (R07605, EC 1.7.1.13). Catalysed by 7-cyano-7-deazaguanine reductase: queF (JHW40_06760).

[Molybdenum cofactor biosynthesis, GTP => molybdenum cofactor (module M00880, complete in this genome)]
1) GTP => (8S)-3',8-Cyclo-7,8-dihydroguanosine 5'-triphosphate. GTP + S-Adenosyl-L-methionine + Reduced acceptor <=> (8S)-3',8-Cyclo-7,8-dihydroguanosine 5'-triphosphate + 5'-Deoxyadenosine + L-Methionine + Acceptor (R09394, EC 4.1.99.22). Catalysed by GTP 3',8-cyclase: moaA (JHW40_10075).
2) (8S)-3',8-Cyclo-7,8-dihydroguanosine 5'-triphosphate => Precursor Z. (8S)-3',8-Cyclo-7,8-dihydroguanosine 5'-triphosphate + H2O <=> Precursor Z + Diphosphate (R11372, EC 4.6.1.17). Catalysed by cyclic pyranopterin monophosphate synthase: moaC (JHW40_15565).
3) Precursor Z => Molybdopterin. Precursor Z + 2 Thiocarboxy-[sulfur-carrier protein] <=> Molybdopterin + 2 Sulfur-carrier protein (R09395, EC 2.8.1.12). Catalysed by molybdopterin synthase catalytic subunit: JHW40_08895.
4) Molybdopterin => Adenylated molybdopterin. ATP + Molybdopterin <=> Diphosphate + Adenylated molybdopterin (R09726, EC 2.7.7.75). Catalysed by molybdopterin adenylyltransferase: mog (JHW40_13970).
5) Adenylated molybdopterin => Molybdoenzyme molybdenum cofactor. Adenylated molybdopterin + Molybdate <=> Molybdoenzyme molybdenum cofactor + AMP + H2O (R09735, EC 2.10.1.1). Catalysed by molybdopterin molybdotransferase: JHW40_15570.

[Tetrahydrofolate biosynthesis, GTP => THF (module M00126, partly present)]
1) GTP => Formamidopyrimidine nucleoside triphosphate. Reaction R00428 (JHW40_15640), as in step 1 of module M00988.
2) Formamidopyrimidine nucleoside triphosphate => 2,5-Diaminopyrimidine nucleoside triphosphate. Reaction R05046 (JHW40_15640), as in step 2 of module M00988.
3) 2,5-Diaminopyrimidine nucleoside triphosphate => 2,5-Diamino-6-(5'-triphosphoryl-3',4'-trihydroxy-2'-oxopentyl)-amino-4-oxopyrimidine. Reaction R05048 (JHW40_15640), as in step 3 of module M00988.
4) 2,5-Diamino-6-(5'-triphosphoryl-3',4'-trihydroxy-2'-oxopentyl)-amino-4-oxopyrimidine => 7,8-Dihydroneopterin 3'-triphosphate. Reaction R04639 (JHW40_15640), as in step 4 of module M00988.
5) 7,8-Dihydroneopterin 3'-triphosphate => Dihydroneopterin phosphate. Reaction R04638. No gene is listed for this step.
6) Dihydroneopterin phosphate => 7,8-Dihydroneopterin. Reaction R04621. No gene is listed for this step.
* Alternative to steps 5-6: 7,8-Dihydroneopterin 3'-triphosphate => 7,8-Dihydroneopterin. 7,8-Dihydroneopterin 3'-triphosphate + 3 H2O <=> 7,8-Dihydroneopterin + 3 Orthophosphate (R04620, EC 3.1.3.1). Catalysed by alkaline phosphatase: JHW40_05025.
7) 7,8-Dihydroneopterin => 6-(Hydroxymethyl)-7,8-dihydropterin. 7,8-Dihydroneopterin <=> Glycolaldehyde + 6-(Hydroxymethyl)-7,8-dihydropterin (R03504, EC 4.1.2.25). Catalysed by 7,8-dihydroneopterin aldolase/epimerase/oxygenase: JHW40_13370.
8) 6-(Hydroxymethyl)-7,8-dihydropterin => 6-Hydroxymethyl-7,8-dihydropterin diphosphate. ATP + 6-(Hydroxymethyl)-7,8-dihydropterin <=> AMP + 6-Hydroxymethyl-7,8-dihydropterin diphosphate (R03503, EC 2.7.6.3). Catalysed by 2-amino-4-hydroxy-6-hydroxymethyldihydropteridine diphosphokinase: folK (JHW40_06705).
9) From the product of step 7: 6-(Hydroxymethyl)-7,8-dihydropterin => Dihydropteroate. 6-(Hydroxymethyl)-7,8-dihydropterin + 4-Aminobenzoate <=> Dihydropteroate + H2O (R03066, EC 2.5.1.15). Catalysed by dihydropteroate synthase: folP (JHW40_13365); dihydropteroate synthase type 1: sul1 (JHW40_14880).
10) From the product of step 8: 6-Hydroxymethyl-7,8-dihydropterin diphosphate => Dihydropteroate. 6-Hydroxymethyl-7,8-dihydropterin diphosphate + 4-Aminobenzoate <=> Diphosphate + Dihydropteroate (R03067, EC 2.5.1.15). Catalysed by dihydropteroate synthase: folP; dihydropteroate synthase type 1: sul1.
11) Dihydropteroate => Dihydrofolate. ATP + Dihydropteroate + L-Glutamate <=> ADP + Orthophosphate + Dihydrofolate (R02237, EC 6.3.2.12, 6.3.2.17). Catalysed by dihydrofolate synthase / folylpolyglutamate synthase: JHW40_05090.
12) Dihydrofolate <=> Tetrahydrofolate. Reaction R00936 or R00939. No gene is listed for this step.

[Further reactions]
* GTP => 2,5-Diamino-6-(5-phospho-D-ribosylamino)pyrimidin-4(3H)-one. GTP + 4 H2O <=> Formate + 2,5-Diamino-6-(5-phospho-D-ribosylamino)pyrimidin-4(3H)-one + 2 Orthophosphate (R00425, EC 3.5.4.25). Catalysed by GTP cyclohydrolase II: ribA (JHW40_04560); 3,4-dihydroxy 2-butanone 4-phosphate synthase / GTP cyclohydrolase II: ribB (JHW40_17260).
* 7,8-Dihydroneopterin 3'-triphosphate => 6-Pyruvoyltetrahydropterin. 7,8-Dihydroneopterin 3'-triphosphate <=> 6-Pyruvoyltetrahydropterin + Triphosphate (R04286, EC 4.2.3.12). Catalysed by 6-pyruvoyltetrahydropterin/6-carboxytetrahydropterin synthase: queD.
* 7,8-Dihydroneopterin => 7,8-Dihydroxanthopterin. 7,8-Dihydroneopterin + Oxygen <=> 7,8-Dihydroxanthopterin + Formate + Glycolaldehyde (R11037, EC 1.13.11.81). Catalysed by 7,8-dihydroneopterin aldolase/epimerase/oxygenase: JHW40_13370.
* 7,8-Dihydroneopterin <=> 7,8-Dihydromonapterin (R11073, EC 5.1.99.8). Catalysed by 7,8-dihydroneopterin aldolase/epimerase/oxygenase: JHW40_13370.
* Tetrahydrofolate <=> THF-L-glutamate. ATP + Tetrahydrofolate + L-Glutamate <=> ADP + Orthophosphate + THF-L-glutamate (R00942, EC 6.3.2.17). Catalysed by dihydrofolate synthase / folylpolyglutamate synthase: JHW40_05090.
* 4a-Hydroxytetrahydrobiopterin => Dihydrobiopterin. 4a-Hydroxytetrahydrobiopterin <=> Dihydrobiopterin + H2O (R04734, EC 4.2.1.96). Catalysed by 4a-hydroxytetrahydrobiopterin dehydratase: JHW40_05105.
* Molybdoenzyme molybdenum cofactor => Guanylyl molybdenum cofactor. Molybdoenzyme molybdenum cofactor + GTP <=> Guanylyl molybdenum cofactor + Diphosphate (R11581, EC 2.7.7.77). Catalysed by molybdenum cofactor guanylyltransferase: mobA (JHW40_04955).
* Molybdoenzyme molybdenum cofactor => Cytidylyl molybdenum cofactor. Molybdoenzyme molybdenum cofactor + CTP <=> Cytidylyl molybdenum cofactor + Diphosphate (R11582, EC 2.7.7.76). Catalysed by molybdenum cofactor cytidylyltransferase: JHW40_23000.
* Chorismate => 4-Amino-4-deoxychorismate. Chorismate + L-Glutamine <=> 4-Amino-4-deoxychorismate + L-Glutamate (R01716, EC 2.6.1.85). Catalysed by para-aminobenzoate synthetase component I: JHW40_19980.
* 4-Amino-4-deoxychorismate => 4-Aminobenzoate. 4-Amino-4-deoxychorismate <=> 4-Aminobenzoate + Pyruvate (R05553, EC 4.1.3.38). Catalysed by 4-amino-4-deoxychorismate lyase: JHW40_19985.
* THF-polyglutamate <=> THF-polyglutamate. ATP + THF-polyglutamate(n) + L-Glutamate <=> ADP + Orthophosphate + THF-polyglutamate(n+1) (R04241, EC 6.3.2.17). Catalysed by dihydrofolate synthase / folylpolyglutamate synthase: JHW40_05090.

[Modules complete in this genome]
* Molybdenum cofactor biosynthesis, GTP => molybdenum cofactor (M00880)
* PreQ1 biosynthesis, GTP => 7-Aminomethyl-7-deazaguanine (M00988)
